Organism: Gammaproteobacteria bacterium LSUCC0057. Proteins placed by automatic annotation (unreviewed entries).

Member: thymidylate synthase (EC 2.1.1.45). Genes: thyA (E3W66_06295, A0A4Y8UHP2)
  dUMP + (6R)-5,10-methylene-5,6,7,8-tetrahydrofolate = 7,8-dihydrofolate + dTMP [RHEA:12104]

Pathway: dTTP biosynthesis (pyrimidine metabolism) in Gammaproteobacteria bacterium LSUCC0057.
